Starch and sucrose metabolism in Paenibacillus ihuae GD6
Subsystem of AGORA2 Paenibacillus ihuae GD6, a genome-scale metabolic model of Paenibacillus ihuae GD6, version 2.01. It holds 19 reactions and 22 genes.
Reactions are grouped by the subsystem they have in other AGORA2 strains.

1. Alpha-Amylase, Extracellular (Strch1 -> Strch2) (AMY1e)
   8 H2O + starch, structure 1 (1,6-{7[1,4-Glc], 4[1,4-Glc]}) → 8 D-glucose + starch, structure 2 (1,6-{2[1,4-Glc], [1,4-Glc]})  (extracellular)

2. Oligo-1, 6-Glucosidase (Strch2 ->Strch3), Extracellular (O16G2e)
   H2O + starch, structure 2 (1,6-{2[1,4-Glc], [1,4-Glc]}) → D-glucose + Maltose  (extracellular)

3. 1,4-beta-D-Glucan glucohydrolase (BGLA), EC 3.2.1.21
   cellobiose + H2O → 2 D-glucose  (cytoplasm)
   Genes: AQR02_RS04320 or AQR02_RS21515 or AQR02_RS18180 or AQR02_RS04390 or AQR02_RS26360

4. beta-glucosidase (methyl-alpha-D-glucoside) (MADGBG), EC 3.2.1.21
   H2O + alpha-Methyl-D-glucoside ⇌ D-glucose + methanol  (cytoplasm)
   Genes: AQR02_RS21515 or AQR02_RS04320 or AQR02_RS26360 or AQR02_RS04390 or AQR02_RS18180

5. beta-glucosidase (MBDGBG), EC 3.2.1.21
   H2O + beta-Methylglucoside ⇌ D-glucose + methanol  (cytoplasm)
   Genes: AQR02_RS21515 or AQR02_RS04320 or AQR02_RS26360 or AQR02_RS04390 or AQR02_RS18180

6. Maltose phosphorylase (MLTP4), EC 2.4.1.8
   Maltose + phosphate ⇌ beta D-Glucose 1-phosphate + D-glucose  (cytoplasm)
   Genes: (AQR02_RS31415 or AQR02_RS31425 or AQR02_RS17200 or AQR02_RS21180 or AQR02_RS05645) and (AQR02_RS31425 or AQR02_RS17200 or AQR02_RS21180 or AQR02_RS05645 or AQR02_RS31415)

7. alpha,alpha-Trehalose:orthophosphate beta-D-glucosyltransferase (TREGLUDR2), EC 2.4.1.64
   phosphate + Trehalose ⇌ beta D-Glucose 1-phosphate + D-glucose  (cytoplasm)
   Genes: (AQR02_RS31415 or AQR02_RS17200 or AQR02_RS21180 or AQR02_RS31425 or AQR02_RS05645) and (AQR02_RS31425 or AQR02_RS21180 or AQR02_RS17200 or AQR02_RS05645 or AQR02_RS31415)

8. Maltodextrin glucosidase (dextrin) (DEXTRINASE), EC 3.2.1.20
   Dextrin + 5 H2O → 6 D-glucose  (cytoplasm)
   Genes: AQR02_RS05640 or AQR02_RS23205 or AQR02_RS05585

9. beta-fructofuranosidase (FFSD), EC 3.2.1.26
   H2O + Sucrose 6-phosphate → D-Fructose + D-Glucose 6-phosphate  (cytoplasm)
   Genes: AQR02_RS24290 or AQR02_RS31120 or AQR02_RS07665

10. glycogen synthase (ADPGlc) (GLCS1), EC 2.4.1.21
   ADP alpha-D-glucoside(2-) → ADP + Glycogen + H+  (cytoplasm)
   Genes: AQR02_RS12930

11. glycogen phosphorylase (GLCP)
   Glycogen + phosphate → D-Glucose 1-phosphate  (cytoplasm)
   Genes: AQR02_RS24680 or AQR02_RS00030

12. Isomaltose 6-alpha-D-glucanohydrolase (ISOMALT), EC 3.2.1.10
   H2O + Isomaltose, Brachiose → 2 D-glucose  (cytoplasm)
   Genes: AQR02_RS05640 or AQR02_RS05585 or AQR02_RS23205

13. Maltodextrin glucosidase (maltoheptaose) (MLTG5), EC 3.2.1.1
   H2O + maltoheptaose → D-glucose + Maltohexaose  (cytoplasm)
   Genes: AQR02_RS05640 or AQR02_RS05585 or AQR02_RS23205

14. Maltodextrin glucosidase (maltohexaose) (MLTG4), EC 3.2.1.1
   H2O + Maltohexaose → D-glucose + maltopentaose  (cytoplasm)
   Genes: AQR02_RS05585 or AQR02_RS23205 or AQR02_RS05640

15. Maltodextrin glucosidase (maltopentaose) (MLTG3), EC 3.2.1.1
   H2O + maltopentaose → D-glucose + Maltotetraose  (cytoplasm)
   Genes: AQR02_RS05640 or AQR02_RS05585 or AQR02_RS23205

16. Maltodextrin glucosidase (maltotetraose) (MLTG2), EC 3.2.1.1
   H2O + Maltotetraose → D-glucose + maltotriose  (cytoplasm)
   Genes: AQR02_RS05640 or AQR02_RS05585 or AQR02_RS23205

17. Maltodextrin Glucosidase (Maltotriose) (MLTG1), EC 3.2.1.20
   H2O + maltotriose → D-glucose + Maltose  (cytoplasm)
   Genes: AQR02_RS05585 or AQR02_RS23205 or AQR02_RS05640

18. Alpha-Glucosidase (MALT), EC 3.2.1.20
   H2O + Maltose → 2 D-glucose  (cytoplasm)
   Genes: AQR02_RS23205 or AQR02_RS05585 or AQR02_RS05640 or AQR02_RS03770 or AQR02_RS25035 or AQR02_RS31340

19. trehalose-6-phosphate hydrolase (TRE6PH), EC 3.2.1.93
   H2O + alpha,alpha-Trehalose 6-phosphate → D-Glucose 6-phosphate + D-glucose  (cytoplasm)

Genes: AQR02_RS04320, AQR02_RS21515, AQR02_RS18180, AQR02_RS04390, AQR02_RS26360, AQR02_RS05640, AQR02_RS23205, AQR02_RS05585, AQR02_RS24290, AQR02_RS31120, AQR02_RS07665, AQR02_RS24680, AQR02_RS00030, AQR02_RS12930, AQR02_RS03770, AQR02_RS25035, AQR02_RS31340, AQR02_RS31415, AQR02_RS31425, AQR02_RS17200, AQR02_RS21180, AQR02_RS05645